Nitrogen metabolism in unclassified Clostridiales 5 (metagenomic species pangenome msp_1098)
Subsystem of Gut microbiome atlas model msp_1098, a genome-scale metabolic model of unclassified Clostridiales 5 (metagenomic species pangenome msp_1098). It holds 5 reactions.
The model file names no subsystems; reactions are grouped by the subsystem or pathway that their identifiers have in BiGG, VMH, KEGG or MetaCyc, so a group may be only a fragment of its pathway.

1. Carbonic acid hydro-lyase (rxn00102), EC 4.2.1.1
   H+ + H2CO3 <-> H2O + CO2  (cytosol)

2. Ammonia:(acceptor) oxidoreductase (rxn00109), EC 1.7.1.10, 1.7.99.1
   NADH + 2 H+ + Hydroxylamine -> H2O + NAD + NH3  (cytosol)

3. ATP:carbamate phosphotransferase (rxn01016), EC 2.7.2.2
   ADP + Carbamoylphosphate -> ATP + H+ + Carbamate  (cytosol)

4. Ferrocytochrome-c:oxygen oxidoreductase (rxn00567), EC 1.7.2.1
   2 H+ + Nitrite + Cytochrome c2+ -> H2O + Cytochrome c3+ + NO  (cytosol)

5. ammonia:ferricytochrome-c oxidoreductase (rxn03978), EC 1.7.2.2
   2 H2O + NH3 + 6 Cytochrome c3+ -> 8 H+ + Nitrite + 6 Cytochrome c2+  (cytosol)